A KEGG organism pathway
Organism: Halotalea alkalilenta (Prokaryotes > Bacteria > other Gammaproteobacteria > Halotalea)
Projected from a reference pathway through KEGG orthologs, so not all of it need apply to this organism.
Only part of this genome's gene assignments is listed here.

[Reaction sequence 1]
1) 3-Phospho-D-glycerate => 3-Phosphonooxypyruvate. 3-Phospho-D-glycerate + NAD+ <=> 3-Phosphonooxypyruvate + NADH + H+ (R01513, EC 1.1.1.95). Catalysed by D-3-phosphoglycerate dehydrogenase / 2-oxoglutarate reductase: A5892_03570, A5892_17185.
2) 3-Phosphonooxypyruvate => O-Phospho-L-serine. O-Phospho-L-serine + 2-Oxoglutarate <=> 3-Phosphonooxypyruvate + L-Glutamate (R04173, EC 2.6.1.52). Catalysed by phosphoserine aminotransferase: A5892_08865.
3) O-Phospho-L-serine => L-Serine. O-Phospho-L-serine + H2O <=> L-Serine + Orthophosphate (R00582, EC 3.1.3.3). Catalysed by phosphoserine phosphatase: A5892_07450.

[Reaction sequence 2 (genes listed for only part of it)]
1) D-Ribulose 5-phosphate + Formaldehyde => D-arabino-Hex-3-ulose 6-phosphate. Reaction R05338.
2) D-arabino-Hex-3-ulose 6-phosphate => D-Fructose 6-phosphate. Reaction R05339.
3) D-Fructose 6-phosphate => D-Fructose 1,6-bisphosphate. ATP + D-Fructose 6-phosphate <=> ADP + D-Fructose 1,6-bisphosphate (R00756, EC 2.7.1.11). Catalysed by ATP-dependent phosphofructokinase / diphosphate-dependent phosphofructokinase: A5892_10675.
4) D-Fructose 1,6-bisphosphate <=> D-Glyceraldehyde 3-phosphate. D-Fructose 1,6-bisphosphate <=> Glycerone phosphate + D-Glyceraldehyde 3-phosphate (R01068, EC 4.1.2.13). Catalysed by fructose-bisphosphate aldolase, class II: A5892_00775; fructose-bisphosphate aldolase, class I: A5892_04915.

[Further reactions]
- Glycine => L-Serine. 5,10-Methylenetetrahydrofolate + Glycine + H2O <=> Tetrahydrofolate + L-Serine (R00945, EC 2.1.2.1). Catalysed by glycine hydroxymethyltransferase: glyA (A5892_16895).
- Hydroxypyruvate => D-Glycerate. D-Glycerate + NAD+ <=> Hydroxypyruvate + NADH + H+ (R01388, EC 1.1.1.29). Catalysed by glycerate dehydrogenase: A5892_12790.
- 2-Phospho-D-glycerate <=> Phosphoenolpyruvate. 2-Phospho-D-glycerate <=> Phosphoenolpyruvate + H2O (R00658, EC 4.2.1.11). Catalysed by enolase 1/2/3: eno (A5892_06445).
- Phosphoenolpyruvate => Oxaloacetate. Orthophosphate + Oxaloacetate <=> H2O + Phosphoenolpyruvate + CO2 (R00345, EC 4.1.1.31). Catalysed by phosphoenolpyruvate carboxylase: A5892_11380.
- Acetate <=> Acetyl phosphate. ATP + Acetate <=> ADP + Acetyl phosphate (R00315, EC 2.7.2.1). Catalysed by acetate kinase: A5892_05955.
- Acetate <=> Acetyl-CoA. ATP + Acetate + CoA <=> AMP + Diphosphate + Acetyl-CoA (R00235, EC 6.2.1.1). Catalysed by acetyl-CoA synthetase: A5892_16010.
- L-Serine => 5,10-Methylenetetrahydromethanopterin. L-Serine + 5,6,7,8-Tetrahydromethanopterin <=> 5,10-Methylenetetrahydromethanopterin + Glycine + H2O (R09099, EC 2.1.2.1). Catalysed by glycine hydroxymethyltransferase: glyA.
- 2-Phospho-D-glycerate <=> 3-Phospho-D-glycerate (R01518, EC 5.4.2.11). Catalysed by 2,3-bisphosphoglycerate-dependent phosphoglycerate mutase: gpmA (A5892_18705).
- Formate => CO2. Formate + NAD+ <=> H+ + CO2 + NADH (R00519, EC 1.17.1.9). Catalysed by formate dehydrogenase major subunit: A5892_09810, A5892_09815.
- Pyruvate => Phosphoenolpyruvate. ATP + Pyruvate + H2O <=> AMP + Phosphoenolpyruvate + Orthophosphate (R00199, EC 2.7.9.2). Catalysed by pyruvate, water dikinase: A5892_05735.
- S-(Hydroxymethyl)glutathione => S-Formylglutathione. S-(Hydroxymethyl)glutathione + NAD+ <=> S-Formylglutathione + NADH + H+ (R06983, EC 1.1.1.284). Catalysed by S-(hydroxymethyl)glutathione dehydrogenase / alcohol dehydrogenase: A5892_13335.
- S-Formylglutathione => Formate. S-Formylglutathione + H2O <=> Formate + Glutathione (R00527, EC 3.1.2.12). Catalysed by S-formylglutathione hydrolase: A5892_14265.

The pathway described above: Methane metabolism - Halotalea alkalilenta
KEGG pathway haa00680
Class: Metabolism > Energy metabolism

[Modules complete in this genome]
- Serine biosynthesis, glycerate-3P => serine (M00020)
